Organism: Trochodendron aralioides
Source: MapMan bin assignment (PLAZA 5.0)

Component (1):
TAR383G0518

Topoisomerase component (1):
TAR365G1258

MapMan bin: Chromatin organisation > post-translational histone modification > histone arginine methylation > TDRD3-TOP3B methyl-arginine reader complex
Identifier: 12.3.4.3
Parent bin: Chromatin organisation > post-translational histone modification > histone arginine methylation
Child terms with annotated genes: Chromatin organisation > post-translational histone modification > histone arginine methylation > TDRD3-TOP3B methyl-arginine reader complex > reader component TDRD3 (1); Chromatin organisation > post-translational histone modification > histone arginine methylation > TDRD3-TOP3B methyl-arginine reader complex > topoisomerase component TOP3b (1)
